Organism: Burkholderia territorii. Proteins placed by automatic annotation (unreviewed entries).

Sub-pathway: (S)-dihydroorotate from bicarbonate
Step 1 of 3: carbamoyl-phosphate synthase (glutamine-hydrolyzing) (EC 6.3.5.5); glutaminase (EC 3.5.1.2). Genes: carA (WT27_23280, A0A106EFH7)
  hydrogencarbonate + L-glutamine + 2 ATP + H2O = carbamoyl phosphate + L-glutamate + 2 ADP + phosphate + 2 H(+) [RHEA:18633]
  L-glutamine + H2O = L-glutamate + NH4(+) [RHEA:15889]
Step 1 of 3: carbamoyl-phosphate synthase (glutamine-hydrolyzing) (EC 6.3.5.5); carbamoyl-phosphate synthase (ammonia) (EC 6.3.4.16). Genes: carB (WT27_23270, A0A125AER1)
  hydrogencarbonate + L-glutamine + 2 ATP + H2O = carbamoyl phosphate + L-glutamate + 2 ADP + phosphate + 2 H(+) [RHEA:18633]
  hydrogencarbonate + NH4(+) + 2 ATP = carbamoyl phosphate + 2 ADP + phosphate + 2 H(+) [RHEA:18029]
Step 2 of 3: aspartate carbamoyltransferase (EC 2.1.3.2). Genes: pyrB (WT27_19265, A0A118LHC1), WT27_21570 (A0A119DI51)
  carbamoyl phosphate + L-aspartate = N-carbamoyl-L-aspartate + phosphate + H(+) [RHEA:20013]
Step 3 of 3: dihydroorotase (EC 3.5.2.3). Genes: pyrC (WT27_15980, A0A105V037)
  (S)-dihydroorotate + H2O = N-carbamoyl-L-aspartate + H(+) [RHEA:24296]

Sub-pathway: orotate from (S)-dihydroorotate (quinone route)
Step 1 of 1: dihydroorotate dehydrogenase (quinone) (EC 1.3.5.2). Genes: pyrD (WT27_32120, A0A105VKS0)
  (S)-dihydroorotate + a quinone = orotate + a quinol [RHEA:30187]

Sub-pathway: UMP from orotate
Step 1 of 2: orotate phosphoribosyltransferase (EC 2.4.2.10). Genes: pyrE (WT27_04360, A0A107Q0N2)
  orotidine 5'-phosphate + diphosphate = orotate + 5-phospho-alpha-D-ribose 1-diphosphate [RHEA:10380]
Step 2 of 2: orotidine-5'-phosphate decarboxylase (EC 4.1.1.23). Genes: pyrF (WT27_26735, A0A106MYB9)
  orotidine 5'-phosphate + H(+) = UMP + CO2 [RHEA:11596]

Pathway: UMP biosynthesis via de novo pathway (pyrimidine metabolism) in Burkholderia territorii.
